EMBL GEMs Dokdonella immobilis CGMCC 1 7659: Anaplerotic Reactions
Organism: Dokdonella immobilis CGMCC 1 7659
7 reactions and 7 genes.
The model file names no subsystems; reactions are grouped by the subsystem or pathway that their identifiers have in BiGG, VMH, KEGG or MetaCyc, so a group may be only a fragment of its pathway.

reaction | equation | compartment | EC | gene rule | PMID
Isocitrate lyase | Isocitrate → Glyoxylate + Succinate | cytosol | 4.1.3.1 | WP_092408456.1 | -
Malate synthase | Acetyl-CoA + Glyoxylate + H2O → CoA + H+ + L-Malate | cytosol | 2.3.3.9 | WP_092408458.1 | -
Malic enzyme (NADP) | L-Malate + NADP+ → CO2 + NADPH + Pyruvate | cytosol | 1.1.1.40 | WP_092404367.1 | -
Inorganic diphosphatase | H2O + Diphosphate → H+ + 2 Phosphate | cytosol | 3.6.1.1 | WP_092403943.1 or WP_092405342.1 | -
Inorganic triphosphatase | H2O + Inorganic triphosphate → H+ + Phosphate + Diphosphate | cytosol | 3.6.1.25 | WP_092403943.1 | -
Phosphoenolpyruvate carboxylase | CO2 + H2O + Phosphoenolpyruvate → H+ + Oxaloacetate + Phosphate | cytosol | 4.1.1.31 | WP_092404168.1 | -
Phosphoenolpyruvate carboxykinase | ATP + Oxaloacetate → ADP + CO2 + Phosphoenolpyruvate | cytosol | 4.1.1.49 | WP_092408835.1 | -

Genes: WP_092408456.1, WP_092408458.1, WP_092404367.1, WP_092403943.1, WP_092405342.1, WP_092404168.1, WP_092408835.1